MapMan bin: Solute transport > carrier-mediated transport > BART superfamily > AEC family > auxin efflux transporter (PIN)
Species: Asparagus officinalis
Database: MapMan bin assignment (PLAZA 5.0)
Identifier: 24.2.5.2.1
Parent bin: Solute transport > carrier-mediated transport > BART superfamily > AEC family

Genes assigned to this bin (13):
evm.TU.AsparagusV1_02.1316.V1.1 evm.TU.AsparagusV1_03.3005.V1.1 evm.TU.AsparagusV1_04.1365.V1.1 evm.TU.AsparagusV1_05.2398.V1.1 evm.TU.AsparagusV1_05.3518.V1.1 evm.TU.AsparagusV1_08.1374.V1.1 evm.TU.AsparagusV1_08.2896.V1.1 evm.TU.AsparagusV1_10.513.V1.1 evm.TU.AsparagusV1_10.515.V1.1 evm.TU.AsparagusV1_Unassigned.1081.V1.1 evm.TU.AsparagusV1_Unassigned.1174.V1.1 evm.TU.AsparagusV1_Unassigned.257.V1.1 evm.TU.AsparagusV1_Unassigned.804.V1.1
